Organism: Sus scrofa

Receptors in cell-cell communication lists:
- ADGRL1: listed by ConnectomeDB2025; inferred from the human pair; PMID 21724987, 24273166
- ADGRL2: listed by ConnectomeDB2025; inferred from the human pair; PMID 24273166
- ADGRL3: listed by ConnectomeDB2025; inferred from the human pair; PMID 24273166, 32358586, 36746957

Ligand: TENM2